Cell cycle - Caulobacter - Magnetospirillum gryphiswaldense MSR-1
KEGG pathway mgry04112
Organism: Magnetospirillum gryphiswaldense MSR-1 (Prokaryotes > Bacteria > Alphaproteobacteria > Magnetospirillum)
Genes are placed on KEGG's reference pathway by orthology. The organism may not use every step.
Class: Cellular Processes > Cell growth and death

[Interactions and regulation (reference wiring, genes placed by orthology)]
* dnaA_1 induces expression of dnaC.
* lon_1 inhibits dpnA.
* The complex of clpP + clpX inhibits ctrA.
* ctrA induces expression of divK_1 group (divK_1, divK_2, divK_3, pleD_14), MSR1_38130 [ftsQ], ftsZm/ftsZ, ftsA, ftsW, murG, dpnA, MSR1_15480 [flp], pleD_2, pleD_12 and MSR1_13440 [rcdA].
* divK_1 group inhibits virA/MSR1_14950 [cckA]/MSR1_33840 [cckA].
* virA/MSR1_14950 [cckA]/MSR1_33840 [cckA] activates MSR1_34390 [chpT] by phosphorylation.
* MSR1_34390 [chpT] activates ctrA by phosphorylation.

[Genes]
* lon_1 (MSR1_09360): Lon protease [K01338; EC 3.4.21.53]
* clpP (MSR1_09340): ATP-dependent Clp protease proteolytic subunit precursor [K01358; EC 3.4.21.92]
* dnaA_1 (MSR1_00010): Chromosomal replication initiator protein DnaA [K02313]
* dnaC (MSR1_07530): Replicative DNA helicase [K02314; EC 5.6.2.3]
* pleD_2 (MSR1_10800): Response regulator PleD [K02488; EC 2.7.7.65]
* murG (MSR1_38170): UDP-N-acetylglucosamine--N-acetylmuramyl-(pentapeptide) pyrophosphoryl-undecaprenol N-acetylglucosamine transferase [K02563; EC 2.4.1.227]
* MSR1_15480: Flp/Fap pilin component [K02651]
* ftsZm (MSR1_03850): FtsZ-like protein FtsZm [K03531]
* ftsZ (MSR1_38110): Cell division protein FtsZ [K03531]
* clpX (MSR1_09350): ATP-dependent Clp protease ATP-binding subunit ClpX [K03544]
* ftsW (MSR1_38180): Lipid II flippase FtsW [K03588; EC 2.4.99.28]
* MSR1_38130: cell division protein FtsQ [K03589]
* ftsA (MSR1_38120): Cell division protein FtsA [K03590]
* divK_1 (MSR1_10330): Polar-differentiation response regulator DivK [K11443]
* divK_2 (MSR1_19220): Polar-differentiation response regulator DivK [K11443]
* divK_3 (MSR1_23080): Polar-differentiation response regulator DivK [K11443]
* pleD_14 (MSR1_33030): Response regulator PleD [K11443]
* mmpA (MSR1_10590): Metalloprotease MmpA [K11749; EC 3.4.24.-]
* dpnA (MSR1_20920): Modification methylase DpnIIB [K13581; EC 2.1.1.72]
* ctrA (MSR1_23160): Cell cycle response regulator CtrA [K13584]
* virA (MSR1_13080): Wide host range VirA protein [K13587; EC 2.7.13.3]
* MSR1_14950: Blue-light-activated protein [K13587; EC 2.7.13.3]
* MSR1_33840: Blue-light-activated protein [K13587; EC 2.7.13.3]
* MSR1_34390: hypothetical protein [K13588]
* pleD_12 (MSR1_27220): diguanylate cyclase [K13590; EC 2.7.7.65]
* MSR1_13440: regulator of CtrA degradation [K13592]
